A KEGG organism pathway
Organism: Luteibacter anthropi (Prokaryotes > Bacteria > other Gammaproteobacteria > Luteibacter)
The steps and any description are KEGG's general ones. This genome's genes are matched to them by orthology.

Reactions
L-Alanine <=> D-Alanine (R00401, EC 5.1.1.1). Catalysed by alanine racemase: alr (KR767_20430).
D-Alanine => D-Alanyl-D-alanine. ATP + 2 D-Alanine <=> ADP + Orthophosphate + D-Alanyl-D-alanine (R01150, EC 6.3.2.4). Catalysed by D-alanine-D-alanine ligase: KR767_10535.
D-Glutamine => D-Glutamate. D-Glutamine + H2O <=> D-Glutamate + Ammonia (R01579, EC 3.5.1.2). Catalysed by glutaminase: glsA (KR767_04635).
N-Acetyl-D-glutamate <=> N-Acetyl-L-glutamate (R13097, EC 5.1.1.25). Catalysed by L-Ala-D/L-Glu epimerase / N-acetyl-D-glutamate racemase: KR767_10810.
D-Phenylalanine => Phenylpyruvate. D-Phenylalanine + H2O + Quinone <=> Phenylpyruvate + Ammonia + Hydroquinone (R01374, EC 1.4.5.1). Catalysed by D-amino-acid dehydrogenase: KR767_20505.
LL-2,6-Diaminoheptanedioate <=> meso-2,6-Diaminoheptanedioate (R02735, EC 5.1.1.7). Catalysed by diaminopimelate epimerase: dapF (KR767_06950).
meso-2,6-Diaminoheptanedioate => L-Lysine. meso-2,6-Diaminoheptanedioate <=> L-Lysine + CO2 (R00451, EC 4.1.1.20). Catalysed by bifunctional diaminopimelate decarboxylase / aspartate kinase: KR767_11535.

Name of this pathway: D-Amino acid metabolism - Luteibacter anthropi
KEGG pathway lanh00470
Class: Metabolism > Metabolism of other amino acids
